Organism: Magnolia biondii
Source: MapMan bin assignment (PLAZA 5.0)

Subgroup 1 (1):
MBI07_g20447_MAGBIO

Subgroup 2 (1):
MBI15_g03382_MAGBIO

Subgroup 3 (1):
MBI10_g42733_MAGBIO

MapMan bin: Protein modification > phosphorylation > TKL protein kinase superfamily > MLK protein kinase families
Identifier: 18.4.1.31
Parent bin: Protein modification > phosphorylation > TKL protein kinase superfamily
Child terms with annotated genes: Protein modification > phosphorylation > TKL protein kinase superfamily > MLK protein kinase families > protein kinase (MLK-I) (1); Protein modification > phosphorylation > TKL protein kinase superfamily > MLK protein kinase families > protein kinase (MLK-II) (1); Protein modification > phosphorylation > TKL protein kinase superfamily > MLK protein kinase families > protein kinase (MLK-PP2C) (1)
